# Chromatin organisation > DNA methylation > RNA-independent DNA methylation > chromatin remodeling factor (DDM1)

Organism: Lotus japonicus
Source: MapMan bin assignment (MapMan store resource 543)

Genes assigned to this bin (1):
- lotjagi2g1v0390800

Identifier: 12.5.2.1
Parent bin: Chromatin organisation > DNA methylation > RNA-independent DNA methylation
